Urate degradation in Cryoendolithus antarcticus

Class: Purine metabolism. Proteins placed by automatic annotation (unreviewed entries).

Sub-pathway: (S)-allantoin from urate
Step 1 of 3: factor independent urate hydroxylase (EC 1.7.3.3). Genes: B0A48_18157 (A0A1V8S9R3), B0A48_03764 (A0A1V8TGG1)
  urate + O2 + H2O = 5-hydroxyisourate + H2O2 [RHEA:21368]
